L-tryptophan biosynthesis in Anaerosporomusa subterranea

Class: Amino-acid biosynthesis. Proteins placed by automatic annotation (unreviewed entries).

Sub-pathway: L-tryptophan from chorismate
Step 1 of 5: anthranilate synthase (EC 4.1.3.27). Genes: trpE (AXX12_11690, A0A154BPL8)
  chorismate + L-glutamine = anthranilate + pyruvate + L-glutamate + H(+) [RHEA:21732]
Step 2 of 5: anthranilate phosphoribosyltransferase (EC 2.4.2.18). Genes: trpD (AXX12_11700, A0A154BPA7)
  N-(5-phospho-beta-D-ribosyl)anthranilate + diphosphate = 5-phospho-alpha-D-ribose 1-diphosphate + anthranilate [RHEA:11768]
Step 3 of 5: phosphoribosylanthranilate isomerase (EC 5.3.1.24). Genes: trpF (AXX12_11710, A0A154BPN5)
  N-(5-phospho-beta-D-ribosyl)anthranilate = 1-(2-carboxyphenylamino)-1-deoxy-D-ribulose 5-phosphate [RHEA:21540]
Step 4 of 5: indole-3-glycerol-phosphate synthase (EC 4.1.1.48). Genes: trpC (AXX12_11705, A0A154BPE7)
  1-(2-carboxyphenylamino)-1-deoxy-D-ribulose 5-phosphate + H(+) = (1S,2R)-1-C-(indol-3-yl)glycerol 3-phosphate + CO2 + H2O [RHEA:23476]
Step 5 of 5: tryptophan synthase (EC 4.2.1.20). Genes: trpA (AXX12_11720, A0A154BPE0), trpB (AXX12_11715, A0A154BPI5), trpB (AXX12_06305, A0A154BQ32)
  (1S,2R)-1-C-(indol-3-yl)glycerol 3-phosphate + L-serine = D-glyceraldehyde 3-phosphate + L-tryptophan + H2O [RHEA:10532]
